Glycine biosynthesis in Senegalia massiliensis

Class: Amino-acid biosynthesis. Proteins placed by automatic annotation (unreviewed entries).

Sub-pathway: glycine from L-serine
Step 1 of 1: glycine hydroxymethyltransferase (EC 2.1.2.1). Genes: glyA (D3Z33_08640, A0A845QYQ9)
  (6R)-5,10-methylene-5,6,7,8-tetrahydrofolate + glycine + H2O = (6S)-5,6,7,8-tetrahydrofolate + L-serine [RHEA:15481]
